MapMan bin: Nucleotide metabolism > pyrimidines > catabolism > pseudouridine catabolic pathway
Species: Amborella trichopoda
Database: MapMan bin assignment (PLAZA 5.0)
Identifier: 6.2.4.7
Parent bin: Nucleotide metabolism > pyrimidines > catabolism
Child terms with annotated genes: Nucleotide metabolism > pyrimidines > catabolism > pseudouridine catabolic pathway > pseudouridine kinase (PUKI) (1); Nucleotide metabolism > pyrimidines > catabolism > pseudouridine catabolic pathway > pseudouridine monophosphate glycosylase (PUMY) (2)

Nucleotide metabolism > pyrimidines > catabolism > pseudouridine catabolic pathway > pseudouridine kinase (PUKI) (1):
ATR0733G150

Nucleotide metabolism > pyrimidines > catabolism > pseudouridine catabolic pathway > pseudouridine monophosphate glycosylase (PUMY) (2):
ATR0751G133 ATR0585G005
